Protein biosynthesis > organelle machinery > plastidial ribosome > large ribosomal subunit proteome > component psRPL4
Vaccinium macrocarpon, MapMan bin assignment (PLAZA 5.0)

Identifier: 17.7.2.1.4
Parent bin: Protein biosynthesis > organelle machinery > plastidial ribosome > large ribosomal subunit proteome

Genes assigned to this bin (1):
- vmacro14583
